Pyridoxal 5'-phosphate salvage in Halomonas icarae

Class: Cofactor metabolism. Proteins placed by automatic annotation (unreviewed entries).

Sub-pathway: pyridoxal 5'-phosphate from pyridoxine 5'-phosphate
Step 1 of 1: pyridoxal 5'-phosphate synthase (EC 1.4.3.5). Genes: pdxH (GRB80_05100, A0A7X4VXM5)
  pyridoxine 5'-phosphate + O2 = pyridoxal 5'-phosphate + H2O2 [RHEA:15149]
  pyridoxamine 5'-phosphate + O2 + H2O = pyridoxal 5'-phosphate + H2O2 + NH4(+) [RHEA:15817]
